Hereditary Thrombophilia
Mus musculus, Rat Genome Database disease ontology annotations

Identifier: DOID:9005359
Parent terms: is a thrombophilia
Evidence codes: ISO sequence orthology

Genes annotated directly (2):
- F8 (coagulation factor VIII): ISO from ClinVar
- F5 (coagulation factor V): ISO from CTD PMID:9136971
